Glycerolipid metabolism - Dactylosporangium fulvum
KEGG pathway dfu00561
Organism: Dactylosporangium fulvum (Prokaryotes > Bacteria > Actinomycetota > Dactylosporangium)
Genes are placed on KEGG's reference pathway by orthology. The organism may not use every step.
Class: Metabolism > Lipid metabolism

Reactions
* 1-Acyl-sn-glycerol 3-phosphate => Phosphatidate. Phosphatidate + CoA <=> 1-Acyl-sn-glycerol 3-phosphate + Acyl-CoA (R02241, EC 2.3.1.51). Catalysed by 1-acyl-sn-glycerol-3-phosphate acyltransferase: Dfulv_39385, Dfulv_42170.
* 1,2-Diacyl-sn-glycerol => Triacylglycerol. Triacylglycerol + CoA <=> 1,2-Diacyl-sn-glycerol + Acyl-CoA (R02251, EC 2.3.1.20). Catalysed by wax synthase / diacylglycerol O-acyltransferase: Dfulv_12945.
* 1-Acylglycerol => Glycerol. 1-Acylglycerol + H2O <=> Glycerol + Fatty acid (R01351, EC 3.1.1.23). Catalysed by acylglycerol lipase: Dfulv_25640.
* sn-Glycerol 3-phosphate => Glycerol. sn-Glycerol 3-phosphate + H2O <=> Glycerol + Orthophosphate (R00841, EC 3.1.3.21). Catalysed by glycerol-1-phosphatase: Dfulv_36485.
* Glycerol => sn-Glycerol 3-phosphate. ATP + Glycerol <=> ADP + sn-Glycerol 3-phosphate (R00847, EC 2.7.1.30). Catalysed by glycerol kinase: glpK (Dfulv_06055), glpK (Dfulv_19755).
* 1,2-Diacyl-sn-glycerol => Phosphatidate. ATP + 1,2-Diacyl-sn-glycerol <=> ADP + Phosphatidate (R02240, EC 2.7.1.107). Catalysed by diacylglycerol kinase (ATP): Dfulv_17905.
* Digalactosyl-diacylglycerol => 1,2-Diacyl-3-beta-D-galactosyl-sn-glycerol. Digalactosyl-diacylglycerol + H2O <=> 1,2-Diacyl-3-beta-D-galactosyl-sn-glycerol + D-Galactose (R04470, EC 3.2.1.22). Catalysed by alpha-galactosidase: Dfulv_02110, Dfulv_19795.
* Glycerone => Glycerone phosphate. Phosphoenolpyruvate + Glycerone <=> Pyruvate + Glycerone phosphate (R01012, EC 2.7.1.121). Catalysed by phosphoenolpyruvate---glycerone phosphotransferase subunit DhaK: dhaK (Dfulv_08320); phosphoenolpyruvate---glycerone phosphotransferase subunit DhaL: dhaL (Dfulv_08315).
* D-Glyceraldehyde <=> D-Glycerate. D-Glyceraldehyde + NAD+ + H2O <=> D-Glycerate + NADH + H+ (R01752, EC 1.2.1.3). Catalysed by aldehyde dehydrogenase (NAD+): Dfulv_05140, Dfulv_23300, Dfulv_37525.
* D-Glycerate => 2-Phospho-D-glycerate. D-Glycerate + ATP <=> 2-Phospho-D-glycerate + ADP (R08572, EC 2.7.1.165). Catalysed by glycerate 2-kinase: Dfulv_21125, Dfulv_39620.
